MapMan bin: Cell cycle organisation > germline development > gamete fusion > gamete interaction factor (EC1)
Species: Oryza sativa Kitaake
Database: MapMan bin assignment (PLAZA 5.0)
Identifier: 13.7.2.4
Parent bin: Cell cycle organisation > germline development > gamete fusion

Genes assigned to this bin (3):
- OsKitaake12g049200
- OsKitaake03g144100
- OsKitaake11g045200
